Pathway: Lysosome - Polaribacter sp. Q13
KEGG pathway polq04142
Organism: Polaribacter sp. Q13 (Prokaryotes > Bacteria > Bacteroidota > Polaribacter)
Genes are placed on KEGG's reference pathway by orthology. The organism may not use every step.
Class: Cellular Processes > Transport and catabolism

Lysosomes are membrane-delimited organelles in animal cells serving as the cell's main digestive compartment to which all sorts of macromolecules are delivered for degradation. They contain more than 40 hydrolases in an acidic environment (pH of about 5). After synthesis in the ER, lysosomal enzymes are decorated with mannose-6-phosphate residues, which are recognized by mannose-6-phosphate receptors in the trans-Golgi network. They are packaged into clathrin-coated vesicles and are transported to late endosomes. Substances for digestion are acquired by the lysosomes via a series of processes including endocytosis, phagocytosis, and autophagy.

## Genes
- JOP69_16080: beta galactosidase jelly roll domain-containing protein [K01195; EC 3.2.1.31]
- JOP69_17015: beta galactosidase jelly roll domain-containing protein [K01195; EC 3.2.1.31]
- JOP69_01485: alpha-L-fucosidase [K01206; EC 3.2.1.51]
- JOP69_01510: alpha-L-fucosidase [K01206; EC 3.2.1.51]
- JOP69_01590: alpha-L-fucosidase [K01206; EC 3.2.1.51]
- JOP69_01740: alpha-L-fucosidase [K01206; EC 3.2.1.51]
- JOP69_01885: alpha-L-fucosidase [K01206; EC 3.2.1.51]
- JOP69_02015: alpha-L-fucosidase [K01206; EC 3.2.1.51]
- JOP69_02045: alpha-L-fucosidase [K01206; EC 3.2.1.51]
- JOP69_02235: alpha-L-fucosidase [K01206; EC 3.2.1.51]
- JOP69_02925: alpha-L-fucosidase [K01206; EC 3.2.1.51]
- JOP69_06450: alpha-L-fucosidase [K01206; EC 3.2.1.51]
- JOP69_01725: beta-galactosidase [K01192; EC 3.2.1.25]
- JOP69_02390: glycoside hydrolase family 2 protein [K01192; EC 3.2.1.25]
- JOP69_01545: sulfatase [K01565; EC 3.10.1.1]
- JOP69_08485: formylglycine-generating enzyme family protein [K13444; EC 1.8.3.7]
